Carbohydrates and related molecules in Methylomonas lenta R 45370
Subsystem of EMBL GEMs Methylomonas lenta R 45370, a genome-scale metabolic model of Methylomonas lenta R 45370. It holds 3 reactions and 1 gene.
The model file names no subsystems; reactions are grouped by the subsystem or pathway that their identifiers have in BiGG, VMH, KEGG or MetaCyc, so a group may be only a fragment of its pathway.

1. Glyoxalate carboligase, EC 4.1.1.47
   2 Glyoxylate + H+ => CO2 + 2 Hydroxy 3 oxopropanoate  (cytosol)

2. 2 hydroxy 3 oxopropionate reductase  NAD, EC 1.1.1, 1.1.1.60
   (R)-Glycerate + Nicotinamide adenine dinucleotide <=> H+ + Nicotinamide adenine dinucleotide - reduced + 2 Hydroxy 3 oxopropanoate  (cytosol)
   Genes: WP_066986447.1

3. Methyl cis aconitase
   2-Methylcitrate <=> Methylisocitrate  (cytosol)